# Lysine biosynthesis - Ralstonia insidiosa
KEGG pathway rin00300
Organism: Ralstonia insidiosa (Prokaryotes > Bacteria > Betaproteobacteria > Ralstonia)
Derived from the reference map by orthology, which does not show that the pathway is active here.
Class: Metabolism > Amino acid metabolism

Lysine biosynthesis, succinyl-DAP pathway, aspartate => lysine (module M00016, complete in this genome):
1. L-Aspartate => 4-Phospho-L-aspartate. ATP + L-Aspartate <=> ADP + 4-Phospho-L-aspartate (R00480, EC 2.7.2.4). Catalysed by aspartate kinase: ACS15_2228.
2. 4-Phospho-L-aspartate => L-Aspartate 4-semialdehyde. L-Aspartate 4-semialdehyde + Orthophosphate + NADP+ <=> 4-Phospho-L-aspartate + NADPH + H+ (R02291, EC 1.2.1.11). Catalysed by aspartate-semialdehyde dehydrogenase: asd (ACS15_1183).
3. L-Aspartate 4-semialdehyde => (2S,4S)-4-Hydroxy-2,3,4,5-tetrahydrodipicolinate. L-Aspartate 4-semialdehyde + Pyruvate <=> (2S,4S)-4-Hydroxy-2,3,4,5-tetrahydrodipicolinate + H2O (R10147, EC 4.3.3.7). Catalysed by 4-hydroxy-tetrahydrodipicolinate synthase: ACS15_0734, ACS15_2256, ACS15_2790, ACS15_4694.
4. (2S,4S)-4-Hydroxy-2,3,4,5-tetrahydrodipicolinate => 2,3,4,5-Tetrahydrodipicolinate. 2,3,4,5-Tetrahydrodipicolinate + NAD+ + H2O <=> (2S,4S)-4-Hydroxy-2,3,4,5-tetrahydrodipicolinate + NADH + H+ (R04198, EC 1.17.1.8). Catalysed by 4-hydroxy-tetrahydrodipicolinate reductase: dapB (ACS15_3026). Alternatively: 2,3,4,5-Tetrahydrodipicolinate + NADP+ + H2O <=> (2S,4S)-4-Hydroxy-2,3,4,5-tetrahydrodipicolinate + NADPH + H+ (R04199, EC 1.17.1.8). Catalysed by 4-hydroxy-tetrahydrodipicolinate reductase: dapB.
5. 2,3,4,5-Tetrahydrodipicolinate => N-Succinyl-2-L-amino-6-oxoheptanedioate. Succinyl-CoA + 2,3,4,5-Tetrahydrodipicolinate + H2O <=> CoA + N-Succinyl-2-L-amino-6-oxoheptanedioate (R04365, EC 2.3.1.117). Catalysed by 2,3,4,5-tetrahydropyridine-2,6-dicarboxylate N-succinyltransferase: dapD (ACS15_1964).
6. N-Succinyl-2-L-amino-6-oxoheptanedioate <=> N-Succinyl-LL-2,6-diaminoheptanedioate. N-Succinyl-LL-2,6-diaminoheptanedioate + 2-Oxoglutarate <=> N-Succinyl-2-L-amino-6-oxoheptanedioate + L-Glutamate (R04475, EC 2.6.1.17). Catalysed by acetylornithine/N-succinyldiaminopimelate aminotransferase: ACS15_2690; N-succinyldiaminopimelate aminotransferase: dapC (ACS15_1963).
7. N-Succinyl-LL-2,6-diaminoheptanedioate => LL-2,6-Diaminoheptanedioate. N-Succinyl-LL-2,6-diaminoheptanedioate + H2O <=> Succinate + LL-2,6-Diaminoheptanedioate (R02734, EC 3.5.1.18). Catalysed by succinyl-diaminopimelate desuccinylase: dapE (ACS15_1967).
8. LL-2,6-Diaminoheptanedioate <=> meso-2,6-Diaminoheptanedioate (R02735, EC 5.1.1.7). Catalysed by diaminopimelate epimerase: dapF (ACS15_0052).
9. meso-2,6-Diaminoheptanedioate => L-Lysine. meso-2,6-Diaminoheptanedioate <=> L-Lysine + CO2 (R00451, EC 4.1.1.20). Catalysed by diaminopimelate decarboxylase: lysA (ACS15_3340).

Further reactions:
- 2-Oxoadipate <=> L-2-Aminoadipate. L-2-Aminoadipate + 2-Oxoglutarate <=> 2-Oxoadipate + L-Glutamate (R01939, EC 2.6.1.39). Catalysed by 2-aminoadipate transaminase: ACS15_0116, ACS15_2422, ACS15_5177.
- meso-2,6-Diaminoheptanedioate => UDP-N-acetylmuramoyl-L-alanyl-gamma-D-glutamyl-meso-2,6-diaminopimelate. ATP + UDP-N-acetylmuramoyl-L-alanyl-D-glutamate + meso-2,6-Diaminoheptanedioate <=> ADP + Orthophosphate + UDP-N-acetylmuramoyl-L-alanyl-gamma-D-glutamyl-meso-2,6-diaminopimelate (R02788, EC 6.3.2.13). Catalysed by UDP-N-acetylmuramoyl-L-alanyl-D-glutamate--2,6-diaminopimelate ligase: murE (ACS15_3147).
- UDP-N-acetylmuramoyl-L-alanyl-gamma-D-glutamyl-meso-2,6-diaminopimelate => UDP-N-acetylmuramoyl-L-alanyl-D-glutamyl-6-carboxy-L-lysyl-D-alanyl-D-alanine. ATP + UDP-N-acetylmuramoyl-L-alanyl-gamma-D-glutamyl-meso-2,6-diaminopimelate + D-Alanyl-D-alanine <=> ADP + Orthophosphate + UDP-N-acetylmuramoyl-L-alanyl-D-glutamyl-6-carboxy-L-lysyl-D-alanyl-D-alanine (R04617, EC 6.3.2.10). Catalysed by UDP-N-acetylmuramoyl-tripeptide--D-alanyl-D-alanine ligase: murF (ACS15_3146).
- L-Homoserine <=> L-Aspartate 4-semialdehyde. L-Homoserine + NAD+ <=> L-Aspartate 4-semialdehyde + NADH + H+ (R01773, EC 1.1.1.3). Catalysed by homoserine dehydrogenase: ACS15_2041.
- L-Homoserine <=> L-Aspartate 4-semialdehyde. L-Homoserine + NADP+ <=> L-Aspartate 4-semialdehyde + NADPH + H+ (R01775, EC 1.1.1.3). Catalysed by homoserine dehydrogenase: ACS15_2041.

Modules complete in this genome:
- Lysine biosynthesis, succinyl-DAP pathway, aspartate => lysine (M00016)
